L-threonine biosynthesis in Cuscuta australis

Class: Amino-acid biosynthesis. Proteins placed by automatic annotation (unreviewed entries).

Sub-pathway: L-threonine from L-aspartate
Step 1 of 5: aspartate kinase (EC 2.7.2.4). Genes: DM860_013718 (A0A328EAZ7)
  L-aspartate + ATP = 4-phospho-L-aspartate + ADP [RHEA:23776]
Step 1 of 5: aspartate kinase (EC 2.7.2.4); homoserine dehydrogenase (EC 1.1.1.3). Genes: DM860_008022 (A0A328E0P1)
  L-aspartate + ATP = 4-phospho-L-aspartate + ADP [RHEA:23776]
  L-homoserine + NADP(+) = L-aspartate 4-semialdehyde + NADPH + H(+) [RHEA:15761]
Step 2 of 5: aspartate-semialdehyde dehydrogenase (EC 1.2.1.11). Genes: DM860_011415 (A0A328DRE9)
  L-aspartate 4-semialdehyde + phosphate + NADP(+) = 4-phospho-L-aspartate + NADPH + H(+) [RHEA:24284]
Step 3 of 5: homoserine dehydrogenase (EC 1.1.1.3). Genes: DM860_006091 (A0A328DJX2)
  L-homoserine + NADP(+) = L-aspartate 4-semialdehyde + NADPH + H(+) [RHEA:15761]
Step 5 of 5: threonine synthase (EC 4.2.3.1). Genes: DM860_016949 (A0A328DXQ0)
  O-phospho-L-homoserine + H2O = L-threonine + phosphate [RHEA:10840]
